Tetrahydrofolate biosynthesis in Promicromonospora citrea

Class: Cofactor biosynthesis. Proteins placed by automatic annotation (unreviewed entries).

Sub-pathway: 2-amino-4-hydroxy-6-hydroxymethyl-7,8-dihydropteridine diphosphate from 7,8-dihydroneopterin triphosphate
Step 4 of 4: 2-amino-4-hydroxy-6-hydroxymethyldihydropteridine diphosphokinase (EC 2.7.6.3); dihydroneopterin aldolase (EC 4.1.2.25). Genes: GCM10010102_13660 (A0A8H9GFB0)
  6-hydroxymethyl-7,8-dihydropterin + ATP = (7,8-dihydropterin-6-yl)methyl diphosphate + AMP + H(+) [RHEA:11412]
  7,8-dihydroneopterin = 6-hydroxymethyl-7,8-dihydropterin + glycolaldehyde [RHEA:10540]

Sub-pathway: 7,8-dihydrofolate from 2-amino-4-hydroxy-6-hydroxymethyl-7,8-dihydropteridine diphosphate and 4-aminobenzoate
Step 1 of 2: dihydropteroate synthase (EC 2.5.1.15). Genes: GCM10010102_13670 (A0A8H9GGM9)
  (7,8-dihydropterin-6-yl)methyl diphosphate + 4-aminobenzoate = 7,8-dihydropteroate + diphosphate [RHEA:19949]

Sub-pathway: 5,6,7,8-tetrahydrofolate from 7,8-dihydrofolate
Step 1 of 1: dihydrofolate reductase (EC 1.5.1.3). Genes: GCM10010102_12570 (A0A8H9L368)
  (6S)-5,6,7,8-tetrahydrofolate + NADP(+) = 7,8-dihydrofolate + NADPH + H(+) [RHEA:15009]
